Na+-translocating Fd:NADH oxidoreductase in Clostridium innocuum ATCC 14501

Genome GCF_012317185.1 (Erysipelotrichia); 6 of 6 orthologous groups present.

- RnfA, Na+-translocating ferredoxin:NAD+ oxidoreductase RNF, RnfA subunit (COG4657; EC 7.2.1.2): G4D54_RS11885 (WP_002608586.1, 193 aa)
  2 reduced [2Fe-2S]-[ferredoxin] + Na(+)(in) + NAD(+) + H(+) = 2 oxidized [2Fe-2S]-[ferredoxin] + Na(+)(out) + NADH
- RnfB, Na+-translocating ferredoxin:NAD+ oxidoreductase RNF, RnfB subunit (COG2878; EC 7.2.1.2): G4D54_RS11875 (WP_002608587.1, 102 aa)
  2 reduced [2Fe-2S]-[ferredoxin] + Na(+)(in) + NAD(+) + H(+) = 2 oxidized [2Fe-2S]-[ferredoxin] + Na(+)(out) + NADH
- RnfC, Na+-translocating ferredoxin:NAD+ oxidoreductase  RNF, RnfC subunit (COG4656; EC 7.2.1.2): G4D54_RS11905 (WP_002608582.1, 430 aa)
  2 reduced [2Fe-2S]-[ferredoxin] + Na(+)(in) + NAD(+) + H(+) = 2 oxidized [2Fe-2S]-[ferredoxin] + Na(+)(out) + NADH
- RnfD, Na+-translocating ferredoxin:NAD+ oxidoreductase  RNF, RnfD subunit (COG4658; EC 7.2.1.2): G4D54_RS11900 (WP_002608583.1, 500 aa)
  2 reduced [2Fe-2S]-[ferredoxin] + Na(+)(in) + NAD(+) + H(+) = 2 oxidized [2Fe-2S]-[ferredoxin] + Na(+)(out) + NADH
- RnfE, Na+-translocating ferredoxin:NAD+ oxidoreductase  RNF, RnfE subunit (COG4660; EC 7.2.1.2): G4D54_RS11890 (WP_002608585.1, 219 aa)
  2 reduced [2Fe-2S]-[ferredoxin] + Na(+)(in) + NAD(+) + H(+) = 2 oxidized [2Fe-2S]-[ferredoxin] + Na(+)(out) + NADH
- RnfG, Na+-translocating ferredoxin:NAD+ oxidoreductase RNF, RnfG subunit (COG4659; EC 7.2.1.2): G4D54_RS11895 (WP_002608584.1, 172 aa)
  2 reduced [2Fe-2S]-[ferredoxin] + Na(+)(in) + NAD(+) + H(+) = 2 oxidized [2Fe-2S]-[ferredoxin] + Na(+)(out) + NADH
